Riboflavin biosynthesis in Arsenicicoccus cauae

Class: Cofactor biosynthesis. Proteins placed by automatic annotation (unreviewed entries).

Sub-pathway: 2-hydroxy-3-oxobutyl phosphate from D-ribulose 5-phosphate
Step 1 of 1: 3,4-dihydroxy-2-butanone-4-phosphate synthase (EC 4.1.99.12). Genes: ribB (GGG17_13555, A0A6I3IMU8)
  D-ribulose 5-phosphate = (2S)-2-hydroxy-3-oxobutyl phosphate + formate + H(+) [RHEA:18457]

Sub-pathway: 5-amino-6-(D-ribitylamino)uracil from GTP
Step 1 of 4: GTP cyclohydrolase II (EC 3.5.4.25). Genes: ribA (GGG17_10560, A0A6I3IEI9)
  GTP + 4 H2O = 2,5-diamino-6-hydroxy-4-(5-phosphoribosylamino)-pyrimidine + formate + 2 phosphate + 3 H(+) [RHEA:23704]
Step 2 of 4: diaminohydroxyphosphoribosylaminopyrimidine deaminase (EC 3.5.4.26); 5-amino-6-(5-phosphoribosylamino)uracil reductase (EC 1.1.1.193). Genes: ribD (GGG17_13560, A0A6I3J0V8)
  2,5-diamino-6-hydroxy-4-(5-phosphoribosylamino)-pyrimidine + H2O + H(+) = 5-amino-6-(5-phospho-D-ribosylamino)uracil + NH4(+) [RHEA:21868]
  5-amino-6-(5-phospho-D-ribitylamino)uracil + NADP(+) = 5-amino-6-(5-phospho-D-ribosylamino)uracil + NADPH + H(+) [RHEA:17845]

Sub-pathway: riboflavin from 2-hydroxy-3-oxobutyl phosphate and 5-amino-6-(D-ribitylamino)uracil
Step 1 of 2: 6,7-dimethyl-8-ribityllumazine synthase (EC 2.5.1.78). Genes: ribH (GGG17_13550, A0A6I3I9U8)
  (2S)-2-hydroxy-3-oxobutyl phosphate + 5-amino-6-(D-ribitylamino)uracil = 6,7-dimethyl-8-(1-D-ribityl)lumazine + phosphate + 2 H2O + H(+) [RHEA:26152]
